One subsystem of AGORA2 Lactobacillus saerimneri 30a, a genome-scale metabolic model of Lactobacillus saerimneri 30a, version 2.01: 3 reactions and 4 genes.
Reactions are grouped by the subsystem they have in other AGORA2 strains.

1. glutamate racemase, EC 5.1.1.3
   D-Glutamate <-> L-glutamate  (cytoplasm)
   Genes: D271_RS05965

2. Glutamine Synthetase, EC 6.3.1.2
   ATP + L-glutamate + Ammonium -> ADP + L-glutamine + H+ + phosphate  (cytoplasm)
   Genes: D271_RS05490 or D271_RS06755

3. glutamate dehydrogenase (NADP), EC 1.4.1.4
   L-glutamate + H2O + NADP+ <-> 2-Oxoglutarate + H+ + NADPH + Ammonium  (cytoplasm)
   Genes: D271_RS01230

Genes: D271_RS05490, D271_RS06755, D271_RS01230, D271_RS05965

Subsystem: Glutamate metabolism